Riboflavin biosynthesis in Rhododendron simsii

Class: Cofactor biosynthesis. Proteins placed by automatic annotation (unreviewed entries).

Sub-pathway: 5-amino-6-(D-ribitylamino)uracil from GTP
Step 1 of 4: GTP cyclohydrolase II (EC 3.5.4.25). Genes: RHSIM_Rhsim10G0167900 (A0A834GFM2), RHSIM_Rhsim01G0224400 (A0A834HJA7), RHSIM_Rhsim05G0103300 (A0A834LQ42)
  GTP + 4 H2O = 2,5-diamino-6-hydroxy-4-(5-phosphoribosylamino)-pyrimidine + formate + 2 phosphate + 3 H(+) [RHEA:23704]
Step 3 of 4. Genes: RHSIM_Rhsim05G0170800 (A0A834LNT1)
  5-amino-6-(5-phospho-D-ribosylamino)uracil + H2O = 5,6-diaminouracil + D-ribose 5-phosphate [RHEA:55020]
  2,5-diamino-6-hydroxy-4-(5-phosphoribosylamino)-pyrimidine + H2O = 2,5,6-triamino-4-hydroxypyrimidine + D-ribose 5-phosphate [RHEA:23436]

Sub-pathway: riboflavin from 2-hydroxy-3-oxobutyl phosphate and 5-amino-6-(D-ribitylamino)uracil
Step 1 of 2: 6,7-dimethyl-8-ribityllumazine synthase (EC 2.5.1.78). Genes: RHSIM_Rhsim09G0002300 (A0A834LDA4)
  (2S)-2-hydroxy-3-oxobutyl phosphate + 5-amino-6-(D-ribitylamino)uracil = 6,7-dimethyl-8-(1-D-ribityl)lumazine + phosphate + 2 H2O + H(+) [RHEA:26152]

Not placed at a step:
Other members. Genes: RHSIM_Rhsim11G0072000 (A0A834G629), RHSIM_Rhsim07G0016300 (A0A834LH41)
